Organism: Streptomyces griseoflavus Tu4000. Proteins placed by automatic annotation (unreviewed entries).

Member: 6-carboxytetrahydropterin synthase (EC 4.1.2.50). Genes: SSRG_01926 (D9XKX6), SSRG_00715 (D9Y0X4)
  7,8-dihydroneopterin 3'-triphosphate + H2O = 6-carboxy-5,6,7,8-tetrahydropterin + triphosphate + acetaldehyde + 2 H(+) [RHEA:27966]
Member: 7-carboxy-7-deazaguanine synthase (EC 4.3.99.3). Genes: queE (SSRG_01925, D9XKX5)
  6-carboxy-5,6,7,8-tetrahydropterin + H(+) = 7-carboxy-7-carbaguanine + NH4(+) [RHEA:27974]
Member: 7-cyano-7-deazaguanine synthase (EC 6.3.4.20). Genes: queC (SSRG_01924, D9XKX4)
  7-carboxy-7-carbaguanine + NH4(+) + 2 ATP = 7-cyano-7-carbaguanine + 2 AMP + 2 diphosphate + 2 H(+) [RHEA:27982]

Pathway: 7-cyano-7-deazaguanine biosynthesis (purine metabolism) in Streptomyces griseoflavus Tu4000.
